Organism: Pseudomonas syringae pv. syringae B728a. Proteins placed by automatic annotation (unreviewed entries).

Member: tRNA-guanosine(34) preQ1 transglycosylase (EC 2.4.2.29). Genes: tgt (Psyr_1228, Q4ZX43)
  7-aminomethyl-7-carbaguanine + guanosine(34) in tRNA = 7-aminomethyl-7-carbaguanosine(34) in tRNA + guanine [RHEA:24104]
Member: epoxyqueuosine reductase (EC 1.17.99.6). Genes: queG (Psyr_0566, Q4ZYY6)
  epoxyqueuosine(34) in tRNA + AH2 = queuosine(34) in tRNA + A + H2O [RHEA:32159]

Pathway: tRNA-queuosine biosynthesis (trna modification) in Pseudomonas syringae pv. syringae B728a.
